Operon: Carnitine Operon (SMP0475385)

Organism: Bacillus subtilis
Category: Metabolite Pathway / Signaling
Propagated by homology from SMP0001889

Proteins:
DNA-directed RNA polymerase subunit alpha; Glycine cleavage system H protein; Acyl-CoA dehydrogenase; Enoyl-CoA Hydratase

Genes in the diagram:
caiT, caiA, caiB, caiC, caiD, caiE, caiF, EJJ34_00870, gcvH, KS08_02565

Compounds and other labels in the diagram:
Arsenic; L-Carnitine; Phosphate; Promoter; Protein; Quinone; terminator

Description:
The caiTABCDE operon is activated under anaerobic conditions to facilitate the anaerobic metabolism of carnitine. The operon is primarily activated by the ArcA protein, which is phosphorylated by ArcB in response to a reduced quinone pool under low oxygen conditions. This phosphorylated ArcA (ArcA-P) binds upstream of the operon, initiating transcription. Additionally, the CaiF transcriptional activator is induced by the cAMP-CRP complex, which forms when intracellular cAMP levels rise in response to low glucose availability, further enhancing transcription of the operon. The operon encodes proteins like CaiT, a membrane antiporter for L-carnitine, CaiA, CaiB, CaiC, and CaiD, which catalyze various reactions necessary for carnitine metabolism, ensuring efficient energy production under anaerobic conditions.